Cell wall biosynthesis in Neisseria lactamica ATCC 23970
Subsystem of AGORA2 Neisseria lactamica ATCC 23970, a genome-scale metabolic model of Neisseria lactamica ATCC 23970, version 2.01. It holds 20 reactions and 13 genes.
Reactions are grouped by the subsystem they have in other AGORA2 strains.

- Acetyl-CoA + D-Glucosamine 1-phosphate -> N-Acetyl-D-glucosamine 1-phosphate + Coenzyme A + proton in the cytoplasm. glucosamine-1-phosphate N-acetyltransferase (EC 2.3.1.157), encoded by NEILACOT_RS08155 and NEILACOT_RS08155. MetaNetX MNXR2417.
- ATP + Ammonium + Undecaprenyl-diphospho-N-acetylmuramoyl-(N-acetylglucosamine)-L-alanyl-D-glutamyl-L-lysyl-D-alanyl-D-alanine -> ADP + proton + hydrogenphosphate + Undecaprenyl-diphospho-N-acetylmuramoyl-(N-acetylglucosamine)-L-alanyl-D-glutaminyl-L-lysyl-D-alanyl-D-alanine in the cytoplasm. glutamine synthetase (uaaAgld) (EC 6.3.1.2), encoded by NEILACOT_RS09530. MetaNetX MNXR83019.
- Glycerol 3-phosphate + fa6coa,Iso-C16:0 CoA Isohexadecanoyl-CoA <-> 1-hexadecanoyl-sn-glycerol 3-phosphate + Coenzyme A in the cytoplasm. Hexadecanoyl(palmitoyl)-glycerol-3-phosphate O-acyltransferase, encoded by NEILACOT_RS03410 and unknown gene. MetaNetX MNXR80496.
- D-Glucosamine 1-phosphate <-> D-Glucosamine 6-phosphate in the cytoplasm. phosphoglucosamine mutase (EC 5.4.2.10), encoded by NEILACOT_RS00190. MetaNetX MNXR4183.
- Glycerol 3-phosphate + Stearoyl-CoA (n-C18:0CoA) -> 1-octadecanoyl-sn-glycerol 3-phosphate + Coenzyme A in the cytoplasm. Stearoyl-glycerol-3-phosphate O-acyltransferase, encoded by NEILACOT_RS03410 and unknown gene. MetaNetX MNXR92341.
- Glycerol 3-phosphate + Tetradecanoyl-CoA (n-C14:0CoA) <-> 1-tetradecanoyl-sn-glycerol 3-phosphate + Coenzyme A in the cytoplasm. Tetradecanoyl-CoA(myristoyl)-glycerol-3-phosphate O-acyltransferase, encoded by unknown gene and NEILACOT_RS03410. MetaNetX MNXR28660.
- dTDP-4-dehydro-6-deoxy-alpha-D-glucose(2-) -> dTDP-4-dehydro-6-deoxy-L-mannose(2-) in the cytoplasm. DTDP-4-Dehydrorhamnose 3, 5-Epimerase (EC 5.1.3.13), encoded by NEILACOT_RS00515. MetaNetX MNXR74752.
- Undecaprenyl-diphospho-N-acetylmuramoyl-L-alanyl-gamma-D-glutamyl-L-lysyl-D-alanyl-D-alanine + UDP-N-acetyl-alpha-D-glucosamine(2-) -> proton + Undecaprenyl-diphospho-N-acetylmuramoyl-(N-acetylglucosamine)-L-alanyl-gamma-D-glutamyl-L-lysyl-D-alanyl-D-alanine + UDP in the cytoplasm. UDP-N-acetylglucosamine-N-acetylmuramyl-(pentapeptide)pyrophosphoryl-undecaprenol N-acetylglucosamine transferase (EC 2.4.1.227), encoded by NEILACOT_RS09310. MetaNetX MNXR55984.
- ATP + Ammonium + Undecaprenyl-diphospho-N-acetylmuramoyl-(N-acetylglucosamine)-L-alanyl-gamma-D-glutamyl-L-lysyl-D-alanyl-D-alanine -> ADP + proton + hydrogenphosphate + Undecaprenyl-diphospho-N-acetylmuramoyl-(N-acetylglucosamine)-L-alanyl-D-isoglutaminyl-L-lysyl-D-alanyl-D-alanine in the cytoplasm. glutamine synthetase (uaaGgla) (EC 6.3.1.2), encoded by NEILACOT_RS09530. MetaNetX MNXR83020.
- proton + Nicotinamide adenine dinucleotide phosphate - reduced + UDP-N-acetyl-3-O-(1-carboxyvinyl)-D-glucosamine -> Nicotinamide adenine dinucleotide phosphate + UDP-N-acetylmuramate in the cytoplasm. UDP-N-acetylenolpyruvoylglucosamine reductase (EC 1.1.1.158), encoded by NEILACOT_RS01170. MetaNetX MNXR55988.
- L-alanine + ATP + UDP-N-acetylmuramate -> ADP + proton + hydrogenphosphate + UDP-N-acetylmuramoyl-L-alanine in the cytoplasm. UDP-N-acetylmuramoyl-L-alanine synthetase (EC 6.3.2.8), encoded by NEILACOT_RS09305. MetaNetX MNXR55986.
- ATP + D-Glutamate + UDP-N-acetylmuramoyl-L-alanine -> ADP + proton + hydrogenphosphate + UDP-N-acetylmuramoyl-L-alanyl-D-glutamate in the cytoplasm. UDP-N-acetylmuramoyl-L-alanyl-D-glutamate synthetase (EC 6.3.2.9), encoded by NEILACOT_RS09320. MetaNetX MNXR5205.
- meso-2,6-Diaminoheptanedioate + ATP + UDP-N-acetylmuramoyl-L-alanyl-D-glutamate -> ADP + proton + hydrogenphosphate + UDP-N-acetylmuramoyl-L-alanyl-D-gamma-glutamyl-meso-2,6-diaminopimelate in the cytoplasm. UDP-N-acetylmuramoyl-L-alanyl-D-glutamyl-meso-2,6-diaminopimelate synthetase (EC 6.3.2.13), encoded by NEILACOT_RS06530. MetaNetX MNXR5186.
- D-Alanyl-D-alanine + ATP + UDP-N-acetylmuramoyl-L-alanyl-D-gamma-glutamyl-meso-2,6-diaminopimelate -> ADP + proton + hydrogenphosphate + UDP-N-acetylmuramoyl-L-alanyl-D-glutamyl-meso-2,6-diaminopimeloyl-D-alanyl-D-alanine in the cytoplasm. UDP-N-acetylmuramoyl-L-alanyl-D-glutamyl-meso-2,6-diaminopimeloyl-D-alanyl-D-alanine synthetase (EC 6.3.2.15), no gene assigned. MetaNetX MNXR5251.
- Undecaprenyl phosphate + UDP-N-acetylmuramoyl-L-alanyl-D-glutamyl-meso-2,6-diaminopimeloyl-D-alanyl-D-alanine -> Undecaprenyl-diphospho-N-acetylmuramoyl-L-alanyl-D-glutamyl-meso-2,6-diaminopimeloyl-D-alanyl-D-alanine + UMP in the cytoplasm. phospho-N-acetylmuramoyl-pentapeptide-transferase (meso-2,6-diaminopimelate) (EC 2.7.8.13), no gene assigned. MetaNetX MNXR4101.
- UDP-N-acetyl-alpha-D-glucosamine(2-) + Undecaprenyl-diphospho-N-acetylmuramoyl-L-alanyl-D-glutamyl-meso-2,6-diaminopimeloyl-D-alanyl-D-alanine -> proton + Undecaprenyl-diphospho-N-acetylmuramoyl-(N-acetylglucosamine)-L-ala-D-glu-meso-2,6-diaminopimeloyl-D-ala-D-ala + UDP in the cytoplasm. UDP-N-acetylglucosamine-N-acetylmuramyl-(pentapeptide)pyrophosphoryl-undecaprenol N-acetylglucosamine transferase (EC 2.4.1.227), encoded by NEILACOT_RS09310. MetaNetX MNXR55985.
- ATP + Ammonium + Undecaprenyl-diphospho-N-acetylmuramoyl-(N-acetylglucosamine)-L-ala-D-glu-meso-2,6-diaminopimeloyl-D-ala-D-ala -> ADP + proton + hydrogenphosphate + Undecaprenyl-diphospho-N-acetylmuramoyl-(N-acetylglucosamine)-L-alanyl-D-glutaminyl-meso-2,6-diaminopimeloyl-D-alanyl-D-alanine in the cytoplasm. glutamine synthetase (uaagmda) (EC 6.3.1.2), encoded by NEILACOT_RS09530. MetaNetX MNXR83021.
- Peptidoglycan polymer (n-1 subunits) + proton + Undecaprenyl-diphospho-N-acetylmuramoyl-(N-acetylglucosamine)-L-ala-D-glu-meso-2,6-diaminopimeloyl-D-ala-D-ala -> Peptidoglycan polymer (n subunits) + Carbon dioxide + Undecaprenyl diphosphate in the cytoplasm. Peptidoglycan subunit synthesis, encoded by NEILACOT_RS07150. MetaNetX MNXR67415.
- Water + Undecaprenyl diphosphate -> proton + hydrogenphosphate + Undecaprenyl phosphate in the cytoplasm. undecaprenyl-diphosphatase (EC 3.6.1.27), encoded by NEILACOT_RS06485. MetaNetX MNXR55989.
- Farnesyl diphosphate + 8 Isopentenyl diphosphate -> 8 Diphosphate + Undecaprenyl diphosphate in the cytoplasm. Undecaprenyl diphosphate synthase (EC 2.5.1.31), encoded by NEILACOT_RS00930. MetaNetX MNXR55990.

Genes: NEILACOT_RS08155, NEILACOT_RS09530, NEILACOT_RS03410, NEILACOT_RS07150, NEILACOT_RS00190, NEILACOT_RS00515, NEILACOT_RS06530, NEILACOT_RS09310, NEILACOT_RS09320, NEILACOT_RS09305, NEILACOT_RS01170, NEILACOT_RS06485, NEILACOT_RS00930